# Redox homeostasis > thiol-based redox regulation > peroxiredoxin activities > typical 2-Cys peroxiredoxin (2-CysPrx)

Organism: Chara braunii
Source: MapMan bin assignment (PLAZA 5.0)

Genes assigned to this bin (1):
- CBR_g34275

Identifier: 10.4.2.1
Parent bin: Redox homeostasis > thiol-based redox regulation > peroxiredoxin activities
